IPO9: predicted functional interactions
Reactome functional interaction network. Organism: Homo sapiens.

IPO9 has a predicted functional interaction (classifier score) with COPB1 (0.92), GBF1 (0.91), HSP90B1 (0.88), IPO4 (0.92), IPO5 (0.94), IPO7 (0.96), IPO8 (0.93), KPNA3 (0.91), KPNA4 (0.94), KPNB1 (0.91), LMNA (0.88), NPM1 (0.90), NUP153 (0.89), PDCD6IP (0.89), RAN (0.89), SEC62 (0.89), TNPO1 (0.88), TNPO3 (0.96), XPO1 (0.96), XPO6 (0.94).